# Biosynthesis of unsaturated fatty acids - Streptomyces sp. NL15-2K
KEGG pathway kbu01040
Organism: Streptomyces sp. NL15-2K (Prokaryotes > Bacteria > Actinomycetota > Streptomyces)
Projected from a reference pathway through KEGG orthologs, so not all of it need apply to this organism.
Class: Metabolism > Lipid metabolism

Reactions:
Palmitoyl-CoA => Hexadecanoic acid. Palmitoyl-CoA + H2O <=> CoA + Hexadecanoic acid (R01274, EC 3.1.2.20). Catalysed by acyl-CoA thioesterase II: Q4V64_06220, tesB (Q4V64_18395), Q4V64_48145, Q4V64_51345.
Octadecanoyl-[acyl-carrier protein] => Oleoyl-[acyl-carrier protein]. Octadecanoyl-[acyl-carrier protein] + 2 Reduced ferredoxin + Oxygen + 2 H+ <=> Oleoyl-[acyl-carrier protein] + 2 Oxidized ferredoxin + 2 H2O (R03370, EC 1.14.19.2). Catalysed by acyl-[acyl-carrier protein] desaturase: Q4V64_46865.
Stearoyl-CoA => Oleoyl-CoA. Stearoyl-CoA + 2 Ferrocytochrome b5 + Oxygen + 2 H+ <=> Oleoyl-CoA + 2 Ferricytochrome b5 + 2 H2O (R02222, EC 1.14.19.1). Catalysed by stearoyl-CoA desaturase (Delta-9 desaturase): Q4V64_21025.
Palmitoyl-CoA => Palmitoleoyl-CoA. Palmitoyl-CoA + 2 Ferrocytochrome b5 + Oxygen + 2 H+ <=> Palmitoleoyl-CoA + 2 Ferricytochrome b5 + 2 H2O (R12173, EC 1.14.19.1). Catalysed by stearoyl-CoA desaturase (Delta-9 desaturase): Q4V64_21025.
